Protein translocation > mitochondrion > inner mitochondrion membrane presequence-dependent insertion system
Setaria italica, MapMan bin assignment (PLAZA 5.0)

Identifier: 23.2.5
Parent bin: Protein translocation > mitochondrion
Child terms with annotated genes: Protein translocation > mitochondrion > inner mitochondrion membrane presequence-dependent insertion system > membrane insertase (Oxa1) (3)

Protein translocation > mitochondrion > inner mitochondrion membrane presequence-dependent insertion system > membrane insertase (Oxa1) (3):
Seita.7G063200 Seita.9G350300 Seita.9G568100
